Organism: Scleroderma citrinum Foug A. Proteins placed by automatic annotation (unreviewed entries).

Sub-pathway: acetoacetyl-CoA from succinyl-CoA
Step 1 of 1: 3-oxoacid CoA-transferase (EC 2.8.3.5). Genes: SCLCIDRAFT_133637 (A0A0C3DHV2), SCLCIDRAFT_1220784 (A0A0C3DHW8)
  a 3-oxo acid + succinyl-CoA = a 3-oxoacyl-CoA + succinate [RHEA:24564]

Pathway: succinyl-CoA degradation (ketone metabolism) in Scleroderma citrinum Foug A.
